WNT7B
Organism: Pan troglodytes

Receptors in cell-cell communication lists:
ADGRA2: listed by ConnectomeDB2025; inferred from the human pair; PMID 28289266, 30304675
FZD1: listed by ConnectomeDB2025; inferred from the human pair; PMID 15923619, 28733458
FZD10: listed by ConnectomeDB2025; inferred from the human pair; PMID 15923619, 29844390
FZD2: listed by ConnectomeDB2025; inferred from the human pair; PMID 28733458
FZD4: listed by ConnectomeDB2025; inferred from the human pair; PMID 28733458
FZD5: listed by ConnectomeDB2025; inferred from the human pair; PMID 27869803, 28733458
FZD7: listed by ConnectomeDB2025; inferred from the human pair; PMID 29898920
FZD8: listed by ConnectomeDB2025; inferred from the human pair; PMID 28733458
LRP5: listed by ConnectomeDB2025; inferred from the human pair; PMID 15923619, 33545636
LRP6: listed by ConnectomeDB2025; inferred from the human pair; PMID 20713706, 33545636
RECK: listed by ConnectomeDB2025; inferred from the human pair; PMID 30304675